# RNA processing > RNA modification > pseudouridylation > tRNA pseudouridine synthase (TruD)

Organism: Marchantia polymorpha
Source: MapMan bin assignment (PLAZA 5.0)

Genes assigned to this bin (1):
- Mapoly0092s0013

Identifier: 16.5.3.3
Parent bin: RNA processing > RNA modification > pseudouridylation
